L-arabinose degradation via L-ribulose in Paenilisteria rustica

Class: Carbohydrate degradation. Proteins placed by automatic annotation (unreviewed entries).

Sub-pathway: D-xylulose 5-phosphate from L-arabinose (bacterial route)
Step 1 of 3: L-arabinose isomerase (EC 5.3.1.4). Genes: araA (HPK16_12715, A0A7W1T821)
  beta-L-arabinopyranose = L-ribulose [RHEA:14821]
